Alternate Carbon Metabolism in Mycoplasma collis ATCC 35278
Subsystem of EMBL GEMs Mycoplasma collis ATCC 35278, a genome-scale metabolic model of Mycoplasma collis ATCC 35278. It holds 50 reactions and 25 genes.
The model file names no subsystems; reactions are grouped by the subsystem or pathway that their identifiers have in BiGG, VMH, KEGG or MetaCyc, so a group may be only a fragment of its pathway.

1. N-acetylmuramate 6-phosphate hydrolase, EC 4.2.1.126
   N-acetylmuramate 6-phosphate + H2O → N-Acetyl-D-glucosamine 6-phosphate + D-Lactate  (cytosol)
   Genes: WP_051619101.1

2. N-acetylglucosamine-6-phosphate deacetylase, EC 3.5.1.25
   N-Acetyl-D-glucosamine 6-phosphate + H2O → Acetate + D-Glucosamine 6-phosphate  (cytosol)
   Genes: WP_033160782.1

3. Glucosamine-6-phosphate deaminase, EC 3.5.99.6
   D-Glucosamine 6-phosphate + H2O → D-Fructose 6-phosphate + Ammonium  (cytosol)
   Genes: WP_033161458.1

4. D-fructose 6-phosphate phosphatase
   D-Fructose 6-phosphate + H2O → D-Fructose + Phosphate  (cytosol)
   Genes: WP_033161110.1

5. Hexokinase (D-fructose:ATP), EC 2.7.1.4
   ATP + D-Fructose → ADP + D-Fructose 6-phosphate + H+  (cytosol)

6. Mannitol-1-phosphate 5-dehydrogenase, EC 1.1.1.17
   D-Mannitol 1-phosphate + NAD+ ⇌ D-Fructose 6-phosphate + H+ + NADH  (cytosol)
   Genes: WP_033160988.1

7. Mannose-6-phosphate isomerase, EC 5.3.1.8
   D-Mannose 6-phosphate ⇌ D-Fructose 6-phosphate  (cytosol)
   Genes: WP_033161406.1

8. N-acetylmannosamine 6-phosphate epimerase, EC 5.1.3.9
   N-Acetyl-D-mannosamine 6-phosphate ⇌ N-Acetyl-D-glucosamine 6-phosphate  (cytosol)
   Genes: WP_033161318.1

9. N-Acetylneuraminate lyase, EC 4.1.3.3
   N-Acetylneuraminate → N-Acetyl-D-mannosamine + Pyruvate  (cytosol)
   Genes: WP_084273846.1

10. N-acetyl-D-mannosamine kinase, EC 2.7.1.60
   N-Acetyl-D-mannosamine + ATP → N-Acetyl-D-mannosamine 6-phosphate + ADP + H+  (cytosol)
   Genes: WP_033161382.1

11. L-ascorbate 6-phosphate lactonase, EC 3.1.1.-
   L-ascorbate-6-phosphate + H2O → 3-keto-L-gulonate-6-phosphate + H+  (cytosol)

12. 3-keto-L-gulonate 6-phosphate decarboxylase, EC 4.1.1.85
   3-keto-L-gulonate-6-phosphate + H+ → CO2 + L-Xylulose 5-phosphate  (cytosol)
   Genes: WP_033161453.1

13. L-xylulose 5-phosphate 3-epimerase, EC 5.1.3.22
   L-Xylulose 5-phosphate → L-Ribulose 5-phosphate  (cytosol)
   Genes: WP_033161454.1 or WP_084273852.1

14. L-ribulose-phosphate 4-epimerase, EC 5.1.3.4
   L-Ribulose 5-phosphate ⇌ D-Xylulose 5-phosphate  (cytosol)
   Genes: WP_084273852.1

15. Cytidine hydrolase, EC 3.2.2.8
   Cytidine + H2O → Cytosine + D-Ribose  (cytosol)

16. Ribokinase, EC 2.7.1.15
   ATP + D-Ribose → ADP + H+ + Alpha-D-Ribose 5-phosphate  (cytosol)

17. Phosphopentomutase, EC 5.4.2, 5.4.2.2, 5.4.2.7
   Alpha-D-Ribose 1-phosphate ⇌ Alpha-D-Ribose 5-phosphate  (cytosol)
   Genes: WP_033161165.1

18. Ribose 5-phosphate phosphatase
   H2O + Alpha-D-Ribose 5-phosphate → Phosphate + D-Ribose  (cytosol)
   Genes: WP_033161110.1

19. Fatty acid oxidation (Butanoyl-CoA )
   Butanoyl-CoA + FAD + H2O + NAD+ → Acetoacetyl-CoA + FADH2 + H+ + NADH  (cytosol)

20. Beta-fructofuranosidase, EC 3.2.1.26
   H2O + Sucrose 6-phosphate → D-Fructose + D-Glucose 6-phosphate  (cytosol)
   Genes: WP_033160940.1

21. Phosphoglucomutase, EC 5.4.2.5
   D-Glucose 1-phosphate ⇌ D-Glucose 6-phosphate  (cytosol)
   Genes: WP_033161414.1

22. Alpha,alpha-trehalose-phosphate synthase (UDP-forming), EC 2.4.1.15
   D-Glucose 6-phosphate + UDPglucose → H+ + Alpha,alpha'-Trehalose 6-phosphate + UDP  (cytosol)

23. Trehalose-6-phosphate hydrolase, EC 3.2.1.93
   H2O + Alpha,alpha'-Trehalose 6-phosphate → D-Glucose 6-phosphate + D-Glucose  (cytosol)
   Genes: WP_033161313.1 or WP_051619072.1

24. Fructose-1-phosphate kinase, EC 2.7.1.56
   ATP + D-Fructose 1-phosphate → ADP + D-Fructose 1,6-bisphosphate + H+  (cytosol)

25. A-galactosidase (melibiose), EC 3.2.1.22
   H2O + Melibiose → D-Galactose + D-Glucose  (cytosol)

26. Galactokinase, EC 2.7.1.6
   ATP + D-Galactose ⇌ ADP + Alpha-D-Galactose 1-phosphate + H+  (cytosol)

27. Galactitol-1-phosphate dehydrogenase, EC 1.1.1.251, 1.1.1.
   Galactitol 1-phosphate + NAD+ ⇌ H+ + NADH + D-Tagatose 6-phosphate  (cytosol)

28. Phosphofructokinase, EC 2.7.1.56
   ATP + D-Tagatose 6-phosphate → ADP + H+ + D-Tagatose 1,6-biphosphate  (cytosol)
   Genes: WP_033161387.1

29. Tagatose-bisphosphate aldolase, EC 4.1.2.40
   D-Tagatose 1,6-biphosphate ⇌ Dihydroxyacetone phosphate + Glyceraldehyde 3-phosphate  (cytosol)

30. Glycerol-3-phosphate dehydrogenase (NADP), EC 1.1.1.94
   Glycerol 3-phosphate + NADP+ ⇌ Dihydroxyacetone phosphate + H+ + NADPH  (cytosol)
   Genes: WP_033160939.1

31. Maltodextrin glucosidase (maltoheptaose), EC 3.2.1.20
   H2O + Maltoheptaose → D-Glucose + Maltohexaose  (cytosol)
   Genes: WP_033161313.1

32. Maltodextrin glucosidase (maltohexaose), EC 3.2.1.20
   H2O + Maltohexaose → D-Glucose + Maltopentaose  (cytosol)
   Genes: WP_033161313.1

33. Maltodextrin glucosidase (maltopentaose), EC 3.2.1.74
   H2O + Maltopentaose → D-Glucose + Maltotetraose  (cytosol)
   Genes: WP_033161313.1

34. Maltodextrin glucosidase (maltotetraose)
   H2O + Maltotetraose → D-Glucose + Maltotriose  (cytosol)
   Genes: WP_033161313.1

35. Maltodextrin glucosidase (maltotriose), EC 3.2.1.20
   H2O + Maltotriose → D-Glucose + Maltose  (cytosol)
   Genes: WP_033161313.1

36. Maltose trehalose isomerase, EC 5.4.99.16
   Trehalose ⇌ Maltose  (cytosol)
   Genes: WP_051619072.1

37. Phosphomannomutase, EC 5.4.2.8
   D-Mannose 1-phosphate ⇌ D-Mannose 6-phosphate  (cytosol)
   Genes: WP_033161258.1

38. Mannose 6-phosphate phosphatase
   H2O + D-Mannose 6-phosphate → D-Mannose + Phosphate  (cytosol)
   Genes: WP_033161110.1

39. Hexokinase (D-mannose:ATP), EC 2.7.1.7
   ATP + D-Mannose → ADP + H+ + D-Mannose 6-phosphate  (cytosol)

40. Phosphopentomutase 2 (deoxyribose), EC 5.4.2.7
   2-Deoxy-D-ribose 1-phosphate ⇌ 2-Deoxy-D-ribose 5-phosphate  (cytosol)
   Genes: WP_033161165.1

41. Deoxyribose-phosphate aldolase, EC 4.1.2.4
   2-Deoxy-D-ribose 5-phosphate → Acetaldehyde + Glyceraldehyde 3-phosphate  (cytosol)
   Genes: WP_033160971.1

42. Sucrose hydrolyzing enzyme, EC 3.2.1.48
   H2O + Sucrose → D-Fructose + D-Glucose  (cytosol)
   Genes: WP_033160940.1 or WP_033161313.1

43. UDPglucose 4-epimerase, EC 5.1.3.2
   UDPglucose ⇌ UDPgalactose  (cytosol)
   Genes: WP_033161164.1

44. Xylose isomerase, EC 5.3.1.5
   D-Xylose ⇌ D-Xylulose  (cytosol)

45. Xylulokinase, EC 2.7.1.17
   ATP + D-Xylulose → ADP + H+ + D-Xylulose 5-phosphate  (cytosol)

46. Acetate-CoA ligase (ADP-forming), EC 6.2.1.13
   ATP + CoA + Propionate (n-C3:0) → ADP + Phosphate + Propanoyl-CoA  (cytosol)

47. Phosphate acetyltransferase, EC 2.3.1.8
   Phosphate + Propanoyl-CoA → CoA + Propanoyl phosphate  (cytosol)
   Genes: WP_033161388.1

48. Propionate kinase, EC 2.7.2.15
   ADP + Propanoyl phosphate ⇌ ATP + Propionate (n-C3:0)  (cytosol)
   Genes: WP_033161389.1

49. Glycerol-3-phosphatase, EC 3.1.3.21
   Glycerol 3-phosphate + H2O → Glycerol + Phosphate  (cytosol)
   Genes: WP_033161110.1

50. Glycerol kinase, EC 2.7.1.30
   ATP + Glycerol → ADP + Glycerol 3-phosphate + H+  (cytosol)
   Genes: WP_033161444.1